Protein biosynthesis > translation elongation > eEF5 poly-P/G elongation factor activity > regulatory eEF5 hypusination > deoxyhypusine hydroxylase
Lupinus albus, MapMan bin assignment (PLAZA 5.0)

Identifier: 17.5.3.2.2
Parent bin: Protein biosynthesis > translation elongation > eEF5 poly-P/G elongation factor activity > regulatory eEF5 hypusination

Genes assigned to this bin (1):
- Lalb_Chr20g0107851
